Organism: Halorubrum lipolyticum DSM 21995. Proteins placed by automatic annotation (unreviewed entries).

Sub-pathway: L-valine from pyruvate
Step 1 of 4: acetolactate synthase (EC 2.2.1.6). Genes: C469_04770 (M0NYQ3)
  2 pyruvate + H(+) = (2S)-2-acetolactate + CO2 [RHEA:25249]
Step 2 of 4: ketol-acid reductoisomerase (NADP(+)) (EC 1.1.1.86); ketol-acid reductoisomerase [NAD(P)(+)] (EC 1.1.1.383); ketol-acid reductoisomerase (NAD(+)) (EC 1.1.1.382). Genes: ilvC (C469_04760, M0NY02)
  (2R)-2,3-dihydroxy-3-methylbutanoate + NADP(+) = (2S)-2-acetolactate + NADPH + H(+) [RHEA:22068]
  (2R,3R)-2,3-dihydroxy-3-methylpentanoate + NADP(+) = (S)-2-ethyl-2-hydroxy-3-oxobutanoate + NADPH + H(+) [RHEA:13493]
  (2R)-2,3-dihydroxy-3-methylbutanoate + NAD(+) = (2S)-2-acetolactate + NADH + H(+) [RHEA:30627]
Step 3 of 4: dihydroxy-acid dehydratase (EC 4.2.1.9). Genes: ilvD (C469_02616, M0P0K9)
  (2R,3R)-2,3-dihydroxy-3-methylpentanoate = (S)-3-methyl-2-oxopentanoate + H2O [RHEA:27694]
  (2R)-2,3-dihydroxy-3-methylbutanoate = 3-methyl-2-oxobutanoate + H2O [RHEA:24809]
Step 4 of 4: branched-chain-amino-acid transaminase (EC 2.6.1.42). Genes: ilvE (C469_06921, M0NXW8)
  L-valine + 2-oxoglutarate = 3-methyl-2-oxobutanoate + L-glutamate [RHEA:24813]
  L-leucine + 2-oxoglutarate = 4-methyl-2-oxopentanoate + L-glutamate [RHEA:18321]
  L-isoleucine + 2-oxoglutarate = (S)-3-methyl-2-oxopentanoate + L-glutamate [RHEA:24801]

Not placed at a step:
Other members. Genes: C469_04765 (M0NXP1)

Pathway: L-valine biosynthesis (amino-acid biosynthesis) in Halorubrum lipolyticum DSM 21995.
